A KEGG organism pathway
Organism: Thermococcus argininiproducens (Prokaryotes > Archaea > Methanobacteriota > Thermococcus)
Projected from a reference pathway through KEGG orthologs, so not all of it need apply to this organism.

Genes
* K1720_01890: preprotein translocase subunit SecD [K03072]
* K1720_01895: protein translocase subunit SecF [K03074]
* secY (K1720_04685): preprotein translocase subunit SecY [K03076]
* ftsY (K1720_05160): signal recognition particle-docking protein FtsY [K03110]
* K1720_10325: signal recognition particle protein Srp54 [K03106; EC 3.6.5.4]

The pathway described above: Bacterial secretion system - Thermococcus argininiproducens
KEGG pathway thei03070
Class: Environmental Information Processing > Membrane transport
